A KEGG organism pathway
Organism: Geobacter sulfurreducens PCA (Prokaryotes > Bacteria > Thermodesulfobacteriota > Geobacter)
The steps and any description are KEGG's general ones. This genome's genes are matched to them by orthology.

Reactions
  trans-3-Chloro-2-propene-1-ol => trans-3-Chloroallyl aldehyde. trans-3-Chloro-2-propene-1-ol + NAD+ <=> trans-3-Chloroallyl aldehyde + NADH + H+ (R05233, EC 1.1.1.1). Catalysed by alcohol dehydrogenase, propanol-preferring: GSU0573.
  cis-3-Chloro-2-propene-1-ol => cis-3-Chloroallyl aldehyde. cis-3-Chloro-2-propene-1-ol + NAD+ <=> cis-3-Chloroallyl aldehyde + NADH + H+ (R05234, EC 1.1.1.1). Catalysed by alcohol dehydrogenase, propanol-preferring: GSU0573.
  Acetylene => Ethylene. Acetylene + Reduced ferredoxin + 2 H+ + ATP + H2O <=> Ethylene + Oxidized ferredoxin + ADP + Orthophosphate (R05496, EC 1.18.6.1). Catalysed by nitrogenase molybdenum-iron protein alpha chain: nifD (GSU2820); nitrogenase iron protein NifH: nifH (GSU2821); nitrogenase molybdenum-iron protein beta chain: nifK (GSU2819).

Name of this pathway: Chloroalkane and chloroalkene degradation - Geobacter sulfurreducens PCA
KEGG pathway gsu00625
Class: Metabolism > Xenobiotics biodegradation and metabolism
